L-serine biosynthesis in Elizabethkingia occulta

Class: Amino-acid biosynthesis. Proteins placed by automatic annotation (unreviewed entries).

Sub-pathway: L-serine from 3-phospho-D-glycerate
Step 2 of 3: phosphoserine transaminase (EC 2.6.1.52). Genes: serC (BAZ10_18505, A0A1T3MWQ4)
  O-phospho-L-serine + 2-oxoglutarate = 3-phosphooxypyruvate + L-glutamate [RHEA:14329]
  4-(phosphooxy)-L-threonine + 2-oxoglutarate = (R)-3-hydroxy-2-oxo-4-phosphooxybutanoate + L-glutamate [RHEA:16573]
